L-threonine biosynthesis in Rheinheimera riviphila

Class: Amino-acid biosynthesis. Proteins placed by automatic annotation (unreviewed entries).

Sub-pathway: L-threonine from L-aspartate
Step 1 of 5: aspartate kinase (EC 2.7.2.4). Genes: EOE67_17690 (A0A437QFQ2), lysC (EOE67_02605, A0A437R367)
  L-aspartate + ATP = 4-phospho-L-aspartate + ADP [RHEA:23776]
Step 1 of 5: aspartate kinase (EC 2.7.2.4); homoserine dehydrogenase (EC 1.1.1.3). Genes: EOE67_00445 (A0A437R4L4)
  L-aspartate + ATP = 4-phospho-L-aspartate + ADP [RHEA:23776]
  L-homoserine + NAD(+) = L-aspartate 4-semialdehyde + NADH + H(+) [RHEA:15757]
  L-homoserine + NADP(+) = L-aspartate 4-semialdehyde + NADPH + H(+) [RHEA:15761]
Step 2 of 5: aspartate-semialdehyde dehydrogenase (EC 1.2.1.11). Genes: asd (EOE67_05645, A0A437R187)
  L-aspartate 4-semialdehyde + phosphate + NADP(+) = 4-phospho-L-aspartate + NADPH + H(+) [RHEA:24284]
Step 3 of 5: homoserine dehydrogenase (EC 1.1.1.3). Genes: EOE67_07005 (A0A437R0T0)
  L-homoserine + NAD(+) = L-aspartate 4-semialdehyde + NADH + H(+) [RHEA:15757]
  L-homoserine + NADP(+) = L-aspartate 4-semialdehyde + NADPH + H(+) [RHEA:15761]
Step 4 of 5: homoserine kinase (EC 2.7.1.39). Genes: thrB (EOE67_00440, A0A437R4N7)
  L-homoserine + ATP = O-phospho-L-homoserine + ADP + H(+) [RHEA:13985]
Step 5 of 5: threonine synthase (EC 4.2.3.1). Genes: EOE67_00435 (A0A437R4P5)
  O-phospho-L-homoserine + H2O = L-threonine + phosphate [RHEA:10840]
